Molybdopterin biosynthesis in Nocardia neocaledoniensis

Class: Cofactor biosynthesis. Proteins placed by automatic annotation (unreviewed entries).

Member: molybdopterin molybdotransferase (EC 2.10.1.1). Genes: DFR69_109115 (A0A317NAI3), DFR69_102105 (A0A317NVP8), DFR69_102271 (A0A317NZ35), DFR69_101139 (A0A317P0N0)
  adenylyl-molybdopterin + molybdate = Mo-molybdopterin + AMP + H(+) [RHEA:35047]
Member: GTP 3',8-cyclase (EC 4.1.99.22). Genes: moaA (DFR69_102104, A0A317NUJ2)
  GTP + AH2 + S-adenosyl-L-methionine = (8S)-3',8-cyclo-7,8-dihydroguanosine 5'-triphosphate + 5'-deoxyadenosine + L-methionine + A + H(+) [RHEA:49576]
Member: cyclic pyranopterin monophosphate synthase (EC 4.6.1.17). Genes: moaC (DFR69_102106, A0A317NYP7)
  (8S)-3',8-cyclo-7,8-dihydroguanosine 5'-triphosphate = cyclic pyranopterin phosphate + diphosphate [RHEA:49580]
